myricetin gentiobioside biosynthesis

Organism: Zea mays CML103
Source: MaizeGDB_E2P2_CML103 E2P2 pathway table (computationally predicted pathway/genome database)

Reaction steps:
1. myricetin + UDP-α-D-glucose => myricetin 3-O-β-D-glucoside + UDP (EC 2.4.1.91; RXN-13822)
   enzyme: flavonol 3-O-glucosyltransferase, encoded by Zm00021ab058260, Zm00021ab058300, Zm00021ab068620, Zm00021ab071370, Zm00021ab071390, Zm00021ab077210, Zm00021ab098510, Zm00021ab099230, Zm00021ab108290, Zm00021ab109090, Zm00021ab109100, Zm00021ab201910, Zm00021ab217550, Zm00021ab249250, Zm00021ab251490, Zm00021ab283240, Zm00021ab392210, Zm00021ab392220, Zm00021ab392230, Zm00021ab392290, Zm00021ab440130, Zm00021ab440620, Zm00021ab447720, Zm00021ab447730
2. myricetin 3-O-β-D-glucoside + UDP-α-D-glucose => myricetin 3-O-gentiobioside + UDP + H+ (EC 2.4.1; RXN-13823)
   no enzyme is linked to this step in the database

Genes (24): Zm00021ab058260, Zm00021ab058300, Zm00021ab068620, Zm00021ab071370, Zm00021ab071390, Zm00021ab077210, Zm00021ab098510, Zm00021ab099230, Zm00021ab108290, Zm00021ab109090, Zm00021ab109100, Zm00021ab201910, Zm00021ab217550, Zm00021ab249250, Zm00021ab251490, Zm00021ab283240, Zm00021ab392210, Zm00021ab392220, Zm00021ab392230, Zm00021ab392290, Zm00021ab440130, Zm00021ab440620, Zm00021ab447720, Zm00021ab447730

Identifier: PWY-7140
Pathway class: Flavonol Biosynthesis
Linked pathways: myricetin -> syringetin biosynthesis
Evidence in the reference record: computational

Summary (from the reference record of this pathway):
Myricetin and its glycosides belong to the subclass of flavonols, which constitute one of the largest groups within the flavonoids and stand out because of the magnitude of modifications on the flavonol core [PMID 17587669] [PMID 16137727]. Glucosylation is an important and regular modification reaction in plant metabolism. The attachment of sugar molecules enables several strategies; it is protective, stabilizing and adds properties such as solubility for transport of molecules tolerance [PMID 10973093]. Flavonols inclusive myricetin and its glucosides are wide spread in the plant kingdom (e.g. [PMID 22279376]) and have a variety of useful pharmacological properties. Myricetin prevents aggregation of amyloids which cause Alzheimer's disease [PMID 22961751] [PMID 22995388] and show antiviral, antibacterial, antiprotozoal, hypoglycemic, anticancer and diuretic activity [PMID 22279376] [PMID 22195992]. Flavonol glucosides, inclusive myricetin glucosides, are involved in flower coloration [PMID 22485167], hence playing a part in developmental processes in plants. Myricetin 3-O-glucosyltransferases [PMID 19733370] and myricetin 3-O-glucoside 1,6-glucosyltransferases [PMID 19561332] [PMID 17940060] are the enzymes catalyzing the formation of myricetin 3-O-gentiobioside via myricetin 3-O-glucoside. Although the glucosyltransferases serve a broader spectrum of flavonoids and phenolics (for example see quercetin gentiotetraside biosynthesis, kaempferol gentiobioside biosynthesis) the observed strict regiospecificity of the glucosyltransferases towards their potential substrates emphasizes a strong preference of flavonoles over other flavonoids or phenolics. The occurrence and physiological role of the various flavonol gentiobiosides remains to be shown.
